Organism: Exidia glandulosa HHB12029. Proteins placed by automatic annotation (unreviewed entries).

Sub-pathway: succinate from succinyl-CoA (ligase route)
Step 1 of 1: succinate--CoA ligase (ADP-forming) (EC 6.2.1.5). Genes: EXIGLDRAFT_736787 (A0A165PER6), EXIGLDRAFT_829649 (A0A165PFE7)
  succinate + ATP + CoA = succinyl-CoA + ADP + phosphate [RHEA:17661]

Sub-pathway: fumarate from succinate (eukaryal route)
Step 1 of 1: succinate dehydrogenase (EC 1.3.5.1). Genes: EXIGLDRAFT_726631 (A0A165DMJ9), EXIGLDRAFT_725830 (A0A165QC43)
  a quinone + succinate = fumarate + a quinol [RHEA:40523]

Pathway: tricarboxylic acid cycle (carbohydrate metabolism) in Exidia glandulosa HHB12029.
